Hopanoid biosynthesis in Brevibacillus laterosporus LMG 15441

Class: Secondary metabolite biosynthesis. Proteins placed by automatic annotation (unreviewed entries).

Other members. Genes: BRLA_c023400 (A0A075R5B1)
